Organism: Zostera marina
Source: ZmarinaCyc enzyme list, placed on PMN pathways by enzyme name (computationally predicted pathway/genome database)

Steps:
1. L-serine + acetyl-CoA => O-acetyl-L-serine + coenzyme A (EC 2.3.1.30)
   enzyme: serine acetyltransferase, encoded by Zosma01g08070, Zosma03g27950, Zosma06g23010, Zosma03g05080
2. O-acetyl-L-serine + hydrogen sulfide => L-cysteine + acetate + H+ (EC 2.5.1.47)
   enzyme: O-acetylserine sulfhydrylase, encoded by Zosma05g32820, Zosma01g36560, Zosma04g20380, Zosma06g19590, Zosma01g23690, Zosma01g23730, Zosma01g23740, Zosma04g21170, Zosma02g24250, Zosma06g30080

Genes (14): Zosma01g08070, Zosma03g27950, Zosma06g23010, Zosma03g05080, Zosma05g32820, Zosma01g36560, Zosma04g20380, Zosma06g19590, Zosma01g23690, Zosma01g23730, Zosma01g23740, Zosma04g21170, Zosma02g24250, Zosma06g30080

The pathway described above is: L-cysteine biosynthesis I

Identifier: CYSTSYN-PWY
Pathway class: L-cysteine Biosynthesis
Linked pathways: L-cysteine -> L-methionine biosynthesis I; L-serine -> L-serine biosynthesis I
Evidence in the reference record: experimental

Summary (from the reference record of this pathway):
Cysteine biosynthesis represents the final step of sulfate assimilatory reduction and the sole entry point of reduced sulfur into an organic form in plants. Serine provides the amino acid backbone for cysteine synthesis which proceeds via the acetyl-activated intermediate O-acetylserine. Cysteine is not only a protein constituent, but a substrate for methionine biosynthesis, and a precursor for the synthesis of essential molecules such as glutathione, thiamine, biotin and coenzyme A. Both enzymes and the whole pathway occur in plastids, cytosol, and mitochondria. There are possible cross-talk and compensation of cysteine biosynthesis among the three subcellular locations[PMID 17293560]. Regulation mechanisms (reviewed in[PMID 16386330]): SAT activity limits the rate of cysteine formation. The cytosolic SAT isoforms are feedback inhibited by cysteine. In addition, SAT activity is regulated via the cysteine synthase complex (CSC) which consists of a dimmer of homotrimer SAT and a homodimer OAS-TL. By forming the complex, SAT becomes active whereas OAS-TL becomes inactive. When sulfide is in limited supply and OAS accumulates, it triggers the dissociation of the CSC complex. Thus SAT becomes inactive and consequently the consumption of serine and acetyl-CoA stops. The Arabidopsis genome contains five SAT genes and nine OAS-TL genes. SAT1, 3 and 5 are the predominantly expressed isoforms. The high Km of SAT2 and 4 suggests these two isoforms not likely important for cysteine biosynthesis in vivo[PMID 15579666]. OAS-TL A1, B and C are the three most expressed OAS-TL genes and the activities of the three isoforms have been characterized[PMID 10940562].
